# Protein export - Arsenophonus sp. aPb
KEGG pathway arse03060
Organism: Arsenophonus sp. aPb (Prokaryotes > Bacteria > Enterobacteria > Arsenophonus)
The steps and any description are KEGG's general ones. This genome's genes are matched to them by orthology.
Only part of this genome's gene assignments is listed here.
Class: Genetic Information Processing > Folding, sorting and degradation

Genes
* ffs (QE177_11170): signal recognition particle 4.5S RNA [K01983]
* secA (QE177_10645): preprotein translocase subunit SecA [K03070; EC 7.4.2.8]
* secB (QE177_00455): preprotein translocase subunit SecB [K03071]
* secE (QE177_13625): preprotein translocase subunit SecE [K03073]
* secF (QE177_11335): preprotein translocase subunit SecF [K03074]
* secG (QE177_01310): preprotein translocase subunit SecG [K03075]
* secY (QE177_13335): preprotein translocase subunit SecY [K03076]
* lepB (QE177_09900): signal peptidase I [K03100; EC 3.4.21.89]
* lspA (QE177_11435): signal peptidase II [K03101; EC 3.4.23.36]
* ffh (QE177_03920): signal recognition particle subunit SRP54 [K03106; EC 3.6.5.4]
* ftsY (QE177_12965): fused signal recognition particle receptor [K03110]
* tatA (QE177_11835): sec-independent protein translocase protein TatA [K03116]
* tatB (QE177_11830): sec-independent protein translocase protein TatB [K03117]
* tatC (QE177_11825): sec-independent protein translocase protein TatC [K03118]
* yajC (QE177_11345): preprotein translocase subunit YajC [K03210]
* yidC (QE177_14400): YidC/Oxa1 family membrane protein insertase [K03217]
* secM (QE177_10650): secretion monitor [K13301]
